Clusters of the STRING functional association network
Organism: Manihot esculenta

Mixed, incl. Dynamin GTPase effector domain, and TOM7 family: A0A251IYZ0, A0A251J7V6, A0A2C9U349, A0A2C9U950, A0A2C9UAF5, A0A2C9UQ91, A0A2C9USB3, A0A2C9USH8, A0A2C9UVW7, A0A2C9UWT5, A0A2C9UXX9, A0A2C9V1F3, A0A2C9V8H9, A0A2C9VAF6, A0A2C9VD53, A0A2C9VD71, A0A2C9VE69, A0A2C9VJT3, A0A2C9WB74
Mixed, incl. TOM7 family, and Dynamin GTPase effector domain: A0A251IYZ0, A0A2C9U349, A0A2C9U950, A0A2C9UAF5, A0A2C9USB3, A0A2C9USH8, A0A2C9UVW7, A0A2C9UWT5, A0A2C9VAF6, A0A2C9VD53, A0A2C9VD71, A0A2C9WB74
TOM7 family, and Dynamin GTPase effector domain: A0A251IYZ0, A0A2C9USB3, A0A2C9UWT5, A0A2C9VAF6, A0A2C9WB74
RING-H2 finger protein ATL10/ATL75-79-like, and Dynamin GTPase effector domain: A0A251J7V6, A0A2C9UQ91, A0A2C9UXX9, A0A2C9V8H9, A0A2C9VE69
Mostly uncharacterized, incl. Protein POLAR-like, and CW-type Zinc Finger: MANES_S050000, A0A251J5F1, A0A251J809, A0A251JGM9, A0A251LCM3, A0A251LW70, A0A251LX70, A0A2C9U1V9, A0A2C9U3H3, A0A2C9U4S2, A0A2C9U4U7, A0A2C9U587, A0A2C9U6B6, A0A2C9U7T5, A0A2C9U8V3, A0A2C9UBF4, A0A2C9UBH4, A0A2C9UDF6, A0A2C9UHU8, A0A2C9UJY7, A0A2C9UN11, A0A2C9UNT1, A0A2C9UPF1, A0A2C9US64, A0A2C9USA6, A0A2C9UVD5, A0A2C9UY96, A0A2C9UYQ3, A0A2C9V0G4, A0A2C9V2I9, A0A2C9V2P4, A0A2C9V3H7, A0A2C9V3L7, A0A2C9V639, A0A2C9V9G8, A0A2C9VIN4, A0A2C9VJQ4, A0A2C9VKE5, A0A2C9VMZ2, A0A2C9VPF1, A0A2C9VTZ0, A0A2C9VUH6, A0A2C9VY22, A0A2C9VZF1, A0A2C9VZT3, A0A2C9VZT9, A0A2C9W015, A0A2C9W1Y1, A0A2C9W2Q8, A0A2C9W3N8, A0A2C9W850, A0A2C9WCE4, MLO-15, A0A2C9WFC9, A0A2C9WGB0, A0A2C9WJZ4, A0A2C9WMU3
Mixed, incl. Microfibrillar-associated protein 1, and Establishment of spindle orientation: MANES_S013500, A0A251K5F6, A0A2C9UB20, A0A2C9UGX6, A0A2C9UJS3, A0A2C9VBT5, A0A2C9VDZ4, A0A2C9VGI9, A0A2C9VHP6, A0A2C9W852, A0A2C9WID4
Mostly uncharacterized, incl. CW-type Zinc Finger, and Domain of unknown function (DUF4408): A0A251J5F1, A0A251J809, A0A251JGM9, A0A251LCM3, A0A251LW70, A0A2C9U1V9, A0A2C9U3H3, A0A2C9U4S2, A0A2C9U4U7, A0A2C9U587, A0A2C9U6B6, A0A2C9U7T5, A0A2C9U8V3, A0A2C9UDF6, A0A2C9UHU8, A0A2C9UJY7, A0A2C9UN11, A0A2C9UNT1, A0A2C9UPF1, A0A2C9US64, A0A2C9USA6, A0A2C9UVD5, A0A2C9UY96, A0A2C9UYQ3, A0A2C9V0G4, A0A2C9V2I9, A0A2C9V2P4, A0A2C9V3H7, A0A2C9V3L7, A0A2C9V639, A0A2C9V9G8, A0A2C9VIN4, A0A2C9VJQ4, A0A2C9VKE5, A0A2C9VMZ2, A0A2C9VPF1, A0A2C9VTZ0, A0A2C9VUH6, A0A2C9VY22, A0A2C9VZT3, A0A2C9VZT9, A0A2C9W015, A0A2C9W1Y1, A0A2C9W2Q8, A0A2C9W3N8, A0A2C9W850, A0A2C9WCE4, MLO-15, A0A2C9WFC9, A0A2C9WGB0, A0A2C9WJZ4, A0A2C9WMU3
Mostly uncharacterized, incl. CW-type Zinc Finger, and Domain of unknown function (DUF4408): A0A251J5F1, A0A251J809, A0A251JGM9, A0A251LCM3, A0A251LW70, A0A2C9U1V9, A0A2C9U3H3, A0A2C9U4S2, A0A2C9U4U7, A0A2C9U587, A0A2C9U7T5, A0A2C9UDF6, A0A2C9UHU8, A0A2C9UJY7, A0A2C9UN11, A0A2C9UNT1, A0A2C9US64, A0A2C9UVD5, A0A2C9UY96, A0A2C9UYQ3, A0A2C9V2I9, A0A2C9V2P4, A0A2C9V3H7, A0A2C9V3L7, A0A2C9V639, A0A2C9V9G8, A0A2C9VIN4, A0A2C9VJQ4, A0A2C9VKE5, A0A2C9VMZ2, A0A2C9VPF1, A0A2C9VUH6, A0A2C9VY22, A0A2C9VZT3, A0A2C9VZT9, A0A2C9W015, A0A2C9W3N8, A0A2C9W850, A0A2C9WCE4, A0A2C9WFC9, A0A2C9WGB0, A0A2C9WJZ4, A0A2C9WMU3
Mostly uncharacterized, incl. CW-type Zinc Finger, and BAH domain: A0A251JGM9, A0A2C9U1V9, A0A2C9U4S2, A0A2C9U4U7, A0A2C9U587, A0A2C9U7T5, A0A2C9UDF6, A0A2C9UJY7, A0A2C9UN11, A0A2C9UY96, A0A2C9UYQ3, A0A2C9V2I9, A0A2C9V9G8, A0A2C9VIN4, A0A2C9VPF1, A0A2C9VUH6, A0A2C9W015, A0A2C9W3N8, A0A2C9W850, A0A2C9WCE4, A0A2C9WFC9, A0A2C9WGB0, A0A2C9WJZ4, A0A2C9WMU3
Mostly uncharacterized, incl. BAH domain, and NOP protein chaperone 1: A0A2C9U4U7, A0A2C9U587, A0A2C9UDF6, A0A2C9UJY7, A0A2C9UY96, A0A2C9V2I9, A0A2C9V9G8, A0A2C9VIN4, A0A2C9VUH6, A0A2C9W015, A0A2C9W3N8, A0A2C9W850, A0A2C9WJZ4
Mixed, incl. Protein WVD2-like 5/6, and Protein WUSCHEL-like: A0A2C9U587, A0A2C9UJY7, A0A2C9UY96, A0A2C9V2I9, A0A2C9V9G8, A0A2C9W015, A0A2C9W3N8, A0A2C9W850
Mixed, incl. BAH domain, and NOP protein chaperone 1: A0A2C9U4U7, A0A2C9UDF6, A0A2C9VIN4, A0A2C9VUH6, A0A2C9WJZ4
Mixed, incl. PRP38 family, and Ubiquitin-like modifier Hub1/Ubl5: MANES_S013500, A0A251K5F6, A0A2C9VBT5, A0A2C9VHP6, A0A2C9W852
Mixed, incl. CW-type Zinc Finger, and AP2 domain: A0A251JGM9, A0A2C9U1V9, A0A2C9U4S2, A0A2C9U7T5, A0A2C9UN11, A0A2C9UYQ3, A0A2C9VPF1, A0A2C9WCE4, A0A2C9WFC9, A0A2C9WGB0, A0A2C9WMU3
Mixed, incl. AP2 domain, and Proximal/distal pattern formation: A0A251JGM9, A0A2C9U7T5, A0A2C9UN11, A0A2C9UYQ3, A0A2C9VPF1
Mixed, incl. Domain of unknown function (DUF4408), and Regulation of cell-cell adhesion: A0A251J5F1, A0A251J809, A0A251LCM3, A0A251LW70, A0A2C9U3H3, A0A2C9UNT1, A0A2C9US64, A0A2C9UVD5, A0A2C9V3H7, A0A2C9V3L7, A0A2C9V639, A0A2C9VJQ4, A0A2C9VMZ2, A0A2C9VY22, A0A2C9VZT9
Mixed, incl. WIYLD domain, and Domain of unknown function (DUF4408): A0A251J5F1, A0A2C9U3H3, A0A2C9US64, A0A2C9V3L7, A0A2C9VZT9
Mixed, incl. Methyl-CpG-binding domain-containing protein 8, and FBD: A0A251J809, A0A251LCM3, A0A2C9V3H7, A0A2C9V639, A0A2C9VJQ4
Mixed, incl. Myb/SANT-like DNA-binding domain, and Gnk2-homologous domain: A0A2C9U6B6, A0A2C9U8V3, A0A2C9USA6, A0A2C9V0G4, A0A2C9VTZ0, A0A2C9W1Y1
Protein POLAR-like, and VQ motif-containing protein 15/22: MANES_S050000, A0A251LX70, A0A2C9UBF4, A0A2C9UBH4, A0A2C9VZF1
Flowering-promoting factor 1, and EPIDERMAL PATTERNING FACTOR-like protein: A0A0M4G3Q6, A0A2C9UL09, A0A2C9UXU6, A0A2C9VN64, A0A2C9WDI7, A0A2C9WLG6
Mixed, incl. Microfibrillar-associated protein 1, and OCRE domain: A0A2C9UB20, A0A2C9UGX6, A0A2C9VDZ4, A0A2C9VGI9, A0A2C9WID4
Mixed, incl. L-arginine transmembrane transport, and Protein WUSCHEL-like: MANES_S045700, MANES_S039700, A0A2C9UCT3, A0A2C9UD16, A0A2C9UM32, A0A2C9UYE5, A0A2C9V2I6, A0A2C9V4T0, A0A2C9V8X0, A0A2C9VC46, A0A2C9VJA8, A0A2C9VKW2, A0A2C9W1W6, A0A2C9W2T1, A0A2C9W5X6, A0A2C9WAX2
Mixed, incl. Protein WUSCHEL-like, and Arabinosyltransferase activity: MANES_S045700, A0A2C9UCT3, A0A2C9UD16, A0A2C9UM32, A0A2C9V2I6, A0A2C9V4T0, A0A2C9V8X0, A0A2C9VC46, A0A2C9VJA8, A0A2C9VKW2, A0A2C9W2T1
Mixed, incl. Protein WUSCHEL-like, and Response to salt: A0A2C9UCT3, A0A2C9UM32, A0A2C9V4T0, A0A2C9VKW2, A0A2C9W2T1
Mostly uncharacterized, incl. Domain in FBox and BRCT domain containing plant proteins, and Malonyltransferase activity: A0A251K1F5, A0A251L0W2, A0A251LQ44, A0A251LWG2, A0A2C9U2N5, A0A2C9U2N9, A0A2C9U3K6, A0A2C9UCQ0, A0A2C9UDQ3, A0A2C9UEU3, A0A2C9UFS5, A0A2C9UGS0, A0A2C9UK42, A0A2C9UKJ5, A0A2C9UPZ5, A0A2C9UR02, A0A2C9USZ6, A0A2C9UTR7, A0A2C9UUN5, A0A2C9UXI0, A0A2C9V0I1, A0A2C9V237, A0A2C9V3L0, A0A2C9V3U1, A0A2C9V508, A0A2C9V987, A0A2C9VBC6, A0A2C9VE70, A0A2C9VGJ0, A0A2C9VKK0, A0A2C9VMP8, A0A2C9VNG8, A0A2C9VPX7, A0A2C9VTM8, A0A2C9VTY3, A0A2C9VWN9, A0A2C9VXX2, A0A2C9W0B2, A0A2C9W0P5, A0A2C9W1U5, A0A2C9W1X0, A0A2C9W5L2, A0A2C9W7Z9, A0A2C9W8F5, A0A2C9W8G7, A0A2C9W929, A0A2C9WAZ8, A0A2C9WBI9, A0A2C9WCQ2, A0A2C9WDS7, A0A2C9WHC7, A0A2C9WJB2, A0A2C9WJS0, A0A2C9WKD0, A0A2C9WKK6, A0A2C9WKQ7, A0A2C9WLV4
Mostly uncharacterized, incl. Domain in FBox and BRCT domain containing plant proteins, and Malonyltransferase activity: A0A251K1F5, A0A251L0W2, A0A251LQ44, A0A251LWG2, A0A2C9U2N5, A0A2C9U2N9, A0A2C9U3K6, A0A2C9UCQ0, A0A2C9UDQ3, A0A2C9UEU3, A0A2C9UFS5, A0A2C9UGS0, A0A2C9UK42, A0A2C9UKJ5, A0A2C9UPZ5, A0A2C9UR02, A0A2C9USZ6, A0A2C9UTR7, A0A2C9UUN5, A0A2C9V0I1, A0A2C9V237, A0A2C9V3L0, A0A2C9V3U1, A0A2C9V508, A0A2C9V987, A0A2C9VE70, A0A2C9VKK0, A0A2C9VMP8, A0A2C9VNG8, A0A2C9VPX7, A0A2C9VTM8, A0A2C9VTY3, A0A2C9VXX2, A0A2C9W0B2, A0A2C9W1U5, A0A2C9W1X0, A0A2C9W5L2, A0A2C9W7Z9, A0A2C9W8F5, A0A2C9W8G7, A0A2C9W929, A0A2C9WAZ8, A0A2C9WBI9, A0A2C9WCQ2, A0A2C9WDS7, A0A2C9WHC7, A0A2C9WJB2, A0A2C9WJS0, A0A2C9WKD0, A0A2C9WKK6, A0A2C9WKQ7, A0A2C9WLV4
Mixed, incl. Malonyltransferase activity, and Domain in FBox and BRCT domain containing plant proteins: A0A251K1F5, A0A251L0W2, A0A251LQ44, A0A251LWG2, A0A2C9U3K6, A0A2C9UCQ0, A0A2C9UDQ3, A0A2C9UEU3, A0A2C9UFS5, A0A2C9UGS0, A0A2C9UK42, A0A2C9UKJ5, A0A2C9UPZ5, A0A2C9UR02, A0A2C9UTR7, A0A2C9V237, A0A2C9V3L0, A0A2C9V3U1, A0A2C9V508, A0A2C9VE70, A0A2C9VMP8, A0A2C9VNG8, A0A2C9VPX7, A0A2C9VTM8, A0A2C9VTY3, A0A2C9W0B2, A0A2C9W1U5, A0A2C9W5L2, A0A2C9W7Z9, A0A2C9W8F5, A0A2C9W8G7, A0A2C9W929, A0A2C9WAZ8, A0A2C9WCQ2, A0A2C9WDS7, A0A2C9WHC7, A0A2C9WJB2, A0A2C9WKD0, A0A2C9WKK6, A0A2C9WKQ7, A0A2C9WLV4
Mixed, incl. Malonyltransferase activity, and Domain in FBox and BRCT domain containing plant proteins: A0A251K1F5, A0A251LWG2, A0A2C9UCQ0, A0A2C9UDQ3, A0A2C9UFS5, A0A2C9UKJ5, A0A2C9V237, A0A2C9V3L0, A0A2C9VE70, A0A2C9VMP8, A0A2C9VNG8, A0A2C9W7Z9, A0A2C9W8F5, A0A2C9W8G7, A0A2C9WAZ8, A0A2C9WCQ2, A0A2C9WDS7, A0A2C9WHC7, A0A2C9WJB2, A0A2C9WKK6, A0A2C9WKQ7, A0A2C9WLV4
Mixed, incl. Domain in FBox and BRCT domain containing plant proteins, and Condensation domain: A0A251LWG2, A0A2C9UCQ0, A0A2C9UDQ3, A0A2C9UFS5, A0A2C9UKJ5, A0A2C9V237, A0A2C9VE70, A0A2C9VMP8, A0A2C9VNG8, A0A2C9W7Z9, A0A2C9W8F5, A0A2C9W8G7, A0A2C9WAZ8, A0A2C9WDS7, A0A2C9WKK6, A0A2C9WKQ7, A0A2C9WLV4
Mixed, incl. Condensation domain, and Cell wall/vacuolar inhibitor of fructosidase: A0A251LWG2, A0A2C9UCQ0, A0A2C9UDQ3, A0A2C9UKJ5, A0A2C9V237, A0A2C9VE70, A0A2C9VMP8, A0A2C9W7Z9, A0A2C9W8F5, A0A2C9WAZ8, A0A2C9WKK6, A0A2C9WKQ7
Mixed, incl. Condensation domain, and Cell wall/vacuolar inhibitor of fructosidase: A0A2C9V237, A0A2C9VE70, A0A2C9W8F5, A0A2C9WAZ8, A0A2C9WKQ7
Mixed, incl. Protein Networked (NET), actin-binding (NAB) domain, and Small domain found in the jumonji family of transcription factors: A0A251L0W2, A0A251LQ44, A0A2C9U3K6, A0A2C9UEU3, A0A2C9UGS0, A0A2C9UK42, A0A2C9UPZ5, A0A2C9UR02, A0A2C9UTR7, A0A2C9V3U1, A0A2C9V508, A0A2C9VPX7, A0A2C9VTY3, A0A2C9W0B2, A0A2C9W1U5, A0A2C9W5L2, A0A2C9W929, A0A2C9WKD0
Mixed, incl. Small domain found in the jumonji family of transcription factors, and Basic helix-loop-helix leucine zipper transcription factor: A0A251L0W2, A0A2C9UEU3, A0A2C9UK42, A0A2C9UPZ5, A0A2C9UR02, A0A2C9UTR7, A0A2C9V508, A0A2C9VPX7, A0A2C9VTY3, A0A2C9W0B2, A0A2C9W929
Mixed, incl. Small domain found in the jumonji family of transcription factors, and DRM complex: A0A2C9UK42, A0A2C9UPZ5, A0A2C9UR02, A0A2C9V508, A0A2C9W0B2
Mixed, incl. Zinc finger protein 3-like, and Protein Networked (NET), actin-binding (NAB) domain: A0A251LQ44, A0A2C9UGS0, A0A2C9V3U1, A0A2C9W1U5, A0A2C9W5L2
Mixed, incl. LOB domain-containing protein, and Protein-membrane adaptor activity: A0A2C9U2N5, A0A2C9U2N9, A0A2C9USZ6, A0A2C9UUN5, A0A2C9V0I1, A0A2C9V987, A0A2C9VKK0, A0A2C9VXX2, A0A2C9W1X0, A0A2C9WBI9, A0A2C9WJS0
Protein-membrane adaptor activity, and P21-Rho-binding domain: A0A2C9U2N5, A0A2C9USZ6, A0A2C9V0I1, A0A2C9VKK0, A0A2C9W1X0
USP39, and Serine/threonine-protein PRP4, catalytic domain: A0A251JDB4, A0A2C9VQ34, A0A2C9WEN8, A0A2C9WK48, A0A2C9WPA6
Late embryogenesis abundant protein, LEA_2 subgroup, and Peroxidases heam-ligand binding site: A0A2C9UXI0, A0A2C9VBC6, A0A2C9VGJ0, A0A2C9VWN9, A0A2C9W0P5
